Lipids in Anoxybacillus gonensis G2
Subsystem of EMBL GEMs Anoxybacillus gonensis G2, a genome-scale metabolic model of Anoxybacillus gonensis G2. It holds 6 reactions and 6 genes.
The model file names no subsystems; reactions are grouped by the subsystem or pathway that their identifiers have in BiGG, VMH, KEGG or MetaCyc, so a group may be only a fragment of its pathway.

- Acetyl-CoA + Decanoyl CoA ⇌ 3-Oxododecanoyl-CoA + Coenzyme A in the cytosol. Acetyl CoA C acyltransferase  decanoyl CoA (EC 2.3.1.16), encoded by WP_009362275.1.
- Acetyl-CoA + Dodecanoyl CoA n C120CoA ⇌ 3-Oxotetradecanoyl-CoA + Coenzyme A in the cytosol. Acetyl CoA C acyltransferase  dodecanoyl CoA, encoded by WP_009362275.1.
- O2 + 2 2-Methylbutanoyl-CoA → 2 H2O + 2 Trans-2-Methylbut-2-enoyl-CoA in the cytosol. Acyl CoA dehydrogenase  2 methylbutnoyl CoA (EC 1.3.99.2), encoded by WP_019417438.1 or WP_035067667.1.
- Nicotinamide adenine dinucleotide + Decanoyl CoA ⇌ Trans-Dec-2-enoyl-CoA + H+ + Nicotinamide adenine dinucleotide - reduced in the cytosol. Acyl CoA dehydrogenase  decanoyl CoA (EC 1.1.1, 1.3.99.3), encoded by WP_035064443.1 or WP_035064444.1.
- Nicotinamide adenine dinucleotide + Dodecanoyl CoA n C120CoA ⇌ H+ + Nicotinamide adenine dinucleotide - reduced + Trans Dodec 2 enoyl CoA in the cytosol. Acyl CoA dehydrogenase  dodecanoyl CoA, encoded by WP_035064443.1 or WP_035064444.1.
- Nicotinamide adenine dinucleotide + 3-Hydroxy-2-methylpropanoate → H+ + Nicotinamide adenine dinucleotide - reduced + S Methylmalonate semialdehyde in the cytosol. 3 hydroxyacyl CoA dehydrogenase, encoded by WP_009362276.1.